Cacul1
Organism: Rattus norvegicus (translated from human by orthology)
Identifier: A0A0G2K1Y0

Regulation collected from pathway and interaction resources:
Foxp3 regulates transcription of Cacul1 [HTRIdb; PMID 20554955]